Pathway: Valine, leucine and isoleucine degradation - Erigeron canadensis (horseweed)
KEGG pathway ecad00280
Organism: Erigeron canadensis (horseweed) (Eukaryotes > Plants > Eudicots > Daisy family)
Derived from the reference map by orthology, which does not show that the pathway is active here.
Class: Metabolism > Amino acid metabolism

Leucine degradation, leucine => acetoacetate + acetyl-CoA (module M00036, complete in this genome)
1) L-Leucine <=> 4-Methyl-2-oxopentanoate. L-Leucine + 2-Oxoglutarate <=> 4-Methyl-2-oxopentanoate + L-Glutamate (R01090, EC 2.6.1.42). Catalysed by branched-chain amino acid aminotransferase: 122601485, 122607720, 122607778, 122609158.
2) 4-Methyl-2-oxopentanoate + Enzyme N6-(lipoyl)lysine => [Dihydrolipoyllysine-residue (2-methylpropanoyl)transferase] S-(3-methylbutanoyl)dihydrolipoyllysine. 4-Methyl-2-oxopentanoate + Thiamin diphosphate <=> 3-Methyl-1-hydroxybutyl-ThPP + CO2 (R07601, EC 1.2.4.4). Catalysed by 2-oxoisovalerate dehydrogenase E1 component subunit alpha: 122579711, 122581579, 122582201; 2-oxoisovalerate dehydrogenase E1 component subunit beta: 122604083. Then: 3-Methyl-1-hydroxybutyl-ThPP + Enzyme N6-(lipoyl)lysine <=> [Dihydrolipoyllysine-residue (2-methylpropanoyl)transferase] S-(3-methylbutanoyl)dihydrolipoyllysine + Thiamin diphosphate (R07602, EC 1.2.4.4). Catalysed by 2-oxoisovalerate dehydrogenase E1 component subunit alpha: 122579711, 122581579, 122582201; 2-oxoisovalerate dehydrogenase E1 component subunit beta: 122604083.
3) [Dihydrolipoyllysine-residue (2-methylpropanoyl)transferase] S-(3-methylbutanoyl)dihydrolipoyllysine => 3-Methylbutanoyl-CoA + Enzyme N6-(dihydrolipoyl)lysine. 3-Methylbutanoyl-CoA + Enzyme N6-(dihydrolipoyl)lysine <=> CoA + [Dihydrolipoyllysine-residue (2-methylpropanoyl)transferase] S-(3-methylbutanoyl)dihydrolipoyllysine (R04097, EC 2.3.1.168). Catalysed by 2-oxoisovalerate dehydrogenase E2 component (dihydrolipoyl transacylase): 122579954.
4) Enzyme N6-(dihydrolipoyl)lysine => Enzyme N6-(lipoyl)lysine. Enzyme N6-(dihydrolipoyl)lysine + NAD+ <=> Enzyme N6-(lipoyl)lysine + NADH + H+ (R07618, EC 1.8.1.4). Catalysed by dihydrolipoyl dehydrogenase: 122578403, 122595555, 122602394, 122610755.
5) From the product of step 3: 3-Methylbutanoyl-CoA => 3-Methylcrotonyl-CoA. 3-Methylbutanoyl-CoA + FAD <=> 3-Methylcrotonyl-CoA + FADH2 (R04095, EC 1.3.8.4, 1.3.8.7). Catalysed by acyl-CoA dehydrogenase: 122578256; isovaleryl-CoA dehydrogenase: 122602825.
6) 3-Methylcrotonyl-CoA => 3-Methylglutaconyl-CoA. ATP + 3-Methylcrotonyl-CoA + HCO3- <=> ADP + Orthophosphate + 3-Methylglutaconyl-CoA (R04138, EC 6.4.1.4). Catalysed by 3-methylcrotonyl-CoA carboxylase alpha subunit: 122581241; 3-methylcrotonyl-CoA carboxylase beta subunit: 122592676.
7) 3-Methylglutaconyl-CoA <=> (S)-3-Hydroxy-3-methylglutaryl-CoA. (S)-3-Hydroxy-3-methylglutaryl-CoA <=> 3-Methylglutaconyl-CoA + H2O (R02085, EC 4.2.1.18). Catalysed by methylglutaconyl-CoA hydratase: 122599799.
8) (S)-3-Hydroxy-3-methylglutaryl-CoA => Acetoacetate. (S)-3-Hydroxy-3-methylglutaryl-CoA <=> Acetyl-CoA + Acetoacetate (R01360, EC 4.1.3.4). Catalysed by hydroxymethylglutaryl-CoA lyase: 122581580, 122600501, 122604993.

Further reactions
  3-Methyl-2-oxobutanoic acid + Thiamin diphosphate => 2-Methyl-1-hydroxypropyl-ThPP. 3-Methyl-2-oxobutanoic acid + Thiamin diphosphate <=> 2-Methyl-1-hydroxypropyl-ThPP + CO2 (R07599, EC 1.2.4.4). Catalysed by 2-oxoisovalerate dehydrogenase E1 component subunit alpha: 122579711, 122581579, 122582201; 2-oxoisovalerate dehydrogenase E1 component subunit beta: 122604083.
  2-Methyl-1-hydroxypropyl-ThPP + Enzyme N6-(lipoyl)lysine <=> [Dihydrolipoyllysine-residue (2-methylpropanoyl)transferase] S-(2-methylpropanoyl)dihydrolipoyllysine + Thiamin diphosphate (R07600, EC 1.2.4.4). Catalysed by 2-oxoisovalerate dehydrogenase E1 component subunit alpha: 122579711, 122581579, 122582201; 2-oxoisovalerate dehydrogenase E1 component subunit beta: 122604083.
  (S)-3-Methyl-2-oxopentanoic acid + Thiamin diphosphate => 2-Methyl-1-hydroxybutyl-ThPP. (S)-3-Methyl-2-oxopentanoic acid + Thiamin diphosphate <=> 2-Methyl-1-hydroxybutyl-ThPP + CO2 (R07603, EC 1.2.4.4). Catalysed by 2-oxoisovalerate dehydrogenase E1 component subunit alpha: 122579711, 122581579, 122582201; 2-oxoisovalerate dehydrogenase E1 component subunit beta: 122604083.
  Enzyme N6-(lipoyl)lysine + 2-Methyl-1-hydroxybutyl-ThPP => [Dihydrolipoyllysine-residue (2-methylpropanoyl)transferase] S-(2-methylbutanoyl)dihydrolipoyllysine + Thiamin diphosphate. 2-Methyl-1-hydroxybutyl-ThPP + Enzyme N6-(lipoyl)lysine <=> [Dihydrolipoyllysine-residue (2-methylpropanoyl)transferase] S-(2-methylbutanoyl)dihydrolipoyllysine + Thiamin diphosphate (R07604, EC 1.2.4.4). Catalysed by 2-oxoisovalerate dehydrogenase E1 component subunit alpha: 122579711, 122581579, 122582201; 2-oxoisovalerate dehydrogenase E1 component subunit beta: 122604083.
  [Dihydrolipoyllysine-residue (2-methylpropanoyl)transferase] S-(2-methylbutanoyl)dihydrolipoyllysine => (S)-2-Methylbutanoyl-CoA + Enzyme N6-(dihydrolipoyl)lysine. (S)-2-Methylbutanoyl-CoA + Enzyme N6-(dihydrolipoyl)lysine <=> CoA + [Dihydrolipoyllysine-residue (2-methylpropanoyl)transferase] S-(2-methylbutanoyl)dihydrolipoyllysine (R03174, EC 2.3.1.168). Catalysed by 2-oxoisovalerate dehydrogenase E2 component (dihydrolipoyl transacylase): 122579954.
  (S)-2-Methylbutanoyl-CoA => 2-Methylbut-2-enoyl-CoA. (S)-2-Methylbutanoyl-CoA + Acceptor <=> 2-Methylbut-2-enoyl-CoA + Reduced acceptor (R03172, EC 1.3.8.7). Catalysed by acyl-CoA dehydrogenase: 122578256.
  2-Methylbut-2-enoyl-CoA => (2S,3S)-3-Hydroxy-2-methylbutanoyl-CoA. (2S,3S)-3-Hydroxy-2-methylbutanoyl-CoA <=> 2-Methylbut-2-enoyl-CoA + H2O (R04204, EC 4.2.1.17). Catalysed by enoyl-CoA hydratase: 122587354.
  2-Methylacetoacetyl-CoA => Propanoyl-CoA + Acetyl-CoA. Propanoyl-CoA + Acetyl-CoA <=> CoA + 2-Methylacetoacetyl-CoA (R00927, EC 2.3.1.16). Catalysed by acetyl-CoA acyltransferase 1: 122581067, 122601118, 122602489.
  Acetyl-CoA <=> Acetoacetyl-CoA. 2 Acetyl-CoA <=> CoA + Acetoacetyl-CoA (R00238, EC 2.3.1.16, 2.3.1.9). Catalysed by acetyl-CoA C-acetyltransferase: 122584190, 122590516, 122595106; acetyl-CoA acyltransferase 1: 122581067, 122601118, 122602489.
  Acetyl-CoA + Acetoacetyl-CoA => (S)-3-Hydroxy-3-methylglutaryl-CoA. (S)-3-Hydroxy-3-methylglutaryl-CoA + CoA <=> Acetyl-CoA + H2O + Acetoacetyl-CoA (R01978, EC 2.3.3.10). Catalysed by hydroxymethylglutaryl-CoA synthase: 122580526, 122609880.
  [Dihydrolipoyllysine-residue (2-methylpropanoyl)transferase] S-(2-methylpropanoyl)dihydrolipoyllysine => 2-Methylpropanoyl-CoA + Enzyme N6-(dihydrolipoyl)lysine. 2-Methylpropanoyl-CoA + Enzyme N6-(dihydrolipoyl)lysine <=> CoA + [Dihydrolipoyllysine-residue (2-methylpropanoyl)transferase] S-(2-methylpropanoyl)dihydrolipoyllysine (R02662, EC 2.3.1.168). Catalysed by 2-oxoisovalerate dehydrogenase E2 component (dihydrolipoyl transacylase): 122579954.
  2-Methylpropanoyl-CoA => 2-Methylprop-2-enoyl-CoA. 2-Methylpropanoyl-CoA + Acceptor <=> 2-Methylprop-2-enoyl-CoA + Reduced acceptor (R02661, EC 1.3.8.7). Catalysed by acyl-CoA dehydrogenase: 122578256.
  2-Methylprop-2-enoyl-CoA => (S)-3-Hydroxyisobutyryl-CoA. 2-Methylprop-2-enoyl-CoA + H2O <=> (S)-3-Hydroxyisobutyryl-CoA (R04224, EC 4.2.1.17). Catalysed by enoyl-CoA hydratase: 122587354.
  (S)-3-Hydroxyisobutyryl-CoA => (S)-3-Hydroxyisobutyrate. (S)-3-Hydroxyisobutyryl-CoA + H2O <=> CoA + (S)-3-Hydroxyisobutyrate (R05064, EC 3.1.2.4). Catalysed by 3-hydroxyisobutyryl-CoA hydrolase: 122591153, 122593300, 122597558, 122597619, 122599054, 122600020, 122600062, 122601089, 122601898, 122605251.
  (S)-3-Hydroxyisobutyrate <=> (S)-Methylmalonate semialdehyde. (S)-3-Hydroxyisobutyrate + NAD+ <=> (S)-Methylmalonate semialdehyde + NADH + H+ (R05066, EC 1.1.1.31). Catalysed by 3-hydroxyisobutyrate dehydrogenase: 122595674, 122596555; 3-hydroxyisobutyrate/3-hydroxypropionate dehydrogenase: 122582265.
  (S)-Methylmalonate semialdehyde => Methylmalonate. (S)-Methylmalonate semialdehyde + NAD+ + H2O <=> Methylmalonate + NADH + H+ (R03869, EC 1.2.1.3). Catalysed by aldehyde dehydrogenase (NAD+): 122586897, 122587403, 122603686, 122603800, 122606729, 122608660, 122611263; aldehyde dehydrogenase family 7 member A1: 122595135.
  Methylmalonate => (R)-Methylmalonyl-CoA. Methylmalonate + CoA + ATP <=> (R)-Methylmalonyl-CoA + AMP + Diphosphate (R03383, EC 6.2.1.-). Catalysed by malonyl-CoA/methylmalonyl-CoA synthetase: 122588606.
  3-Methylcrotonyl-CoA <=> 3-Hydroxyisovaleryl-CoA. 3-Hydroxyisovaleryl-CoA <=> 3-Methylcrotonyl-CoA + H2O (R04137, EC 4.2.1.17). Catalysed by enoyl-CoA hydratase: 122587354.
  L-Valine <=> 3-Methyl-2-oxobutanoic acid. L-Valine + 2-Oxoglutarate <=> 3-Methyl-2-oxobutanoic acid + L-Glutamate (R01214, EC 2.6.1.42). Catalysed by branched-chain amino acid aminotransferase: 122601485, 122607720, 122607778, 122609158.
  (R)-3-Amino-2-methylpropanoate <=> 2-Methyl-3-oxopropanoate. (R)-3-Amino-2-methylpropanoate + Pyruvate <=> 2-Methyl-3-oxopropanoate + L-Alanine (R02050, EC 2.6.1.40). Catalysed by alanine-glyoxylate transaminase / (R)-3-amino-2-methylpropionate-pyruvate transaminase: 122592627, 122593836, 122603434, 122606897.
  2-Methyl-3-oxopropanoate => Propanoyl-CoA. 2-Methyl-3-oxopropanoate + CoA + NAD+ <=> Propanoyl-CoA + CO2 + NADH + H+ (R00922, EC 1.2.1.27). Catalysed by malonate-semialdehyde dehydrogenase (acetylating) / methylmalonate-semialdehyde dehydrogenase: 122593035, 122595835.
  L-Isoleucine <=> (S)-3-Methyl-2-oxopentanoic acid. L-Isoleucine + 2-Oxoglutarate <=> (S)-3-Methyl-2-oxopentanoic acid + L-Glutamate (R02199, EC 2.6.1.42). Catalysed by branched-chain amino acid aminotransferase: 122601485, 122607720, 122607778, 122609158.

Modules complete in this genome
  Leucine degradation, leucine => acetoacetate + acetyl-CoA (M00036)
